Aspergillus_novoparasiticus_CBS_126849_GCA_009176405.1-O--206.01691262514115 (zoey-rw/soil_microbe_GEMs), a genome-scale metabolic model of Aspergillus novoparasiticus: subsystems with one or two reactions
The model file names no subsystems; reactions are grouped by the subsystem or pathway that their identifiers have in BiGG, VMH, KEGG or MetaCyc, so a group may be only a fragment of its pathway.

Furfural degradation
1. furfuryl alcohol dehydrogenase (1.1.1.-) (UF00008_C)
   furfural + H+ + NADH(2-) -> furfuryl alcohol + NAD(1-)  (cytosol)
2. hydroxymethylfurfural reductase (1.1.1.-) (UF00011_C)
   2,5-furandimethanol + NAD(1-) <-> H+ + 5-hydroxymethylfurfural + NADH(2-)  (cytosol)

ethylene glycol biosynthesis (engineered)
1. ethylene glycol dehydrogenase (1.1.1.2) (UF00074_C)
   glycolaldehyde + H+ + NADPH(4-) <-> ethylene glycol + NADP(3-)  (cytosol)
   Genes: KAB8216798.1 or KAB8221384.1 or KAB8217691.1 or KAB8225978.1 or KAB8226285.1

mannitol degradation II
1. mannitol:NAD+ 1-oxidoreductase (1.1.1.255) (UF00093_C)
   D-mannitol + NAD(1-) <-> H+ + D-mannose + NADH(2-)  (cytosol)

L-leucine degradation III
1. 3-Methylbutanol:NADP oxidoreductase(1.1.1.265) (UF00098_C)
   3-methylbutanal + H+ + NADH(2-) <-> isoamylol + NAD(1-)  (cytosol)

Toluene degradation
1. Benzyl alcohol:NAD+ oxidoreductase (1.1.1.90) (UF00277_C)
   benzaldehyde + H+ + NADH(2-) -> benzyl alcohol + NAD(1-)  (cytosol)

Retinol metabolism
1. beta-carotene:oxygen 15.15'-oxidoreductase (bond-cleaving) (1.13.11.63) (UF00333_C)
   beta-Carotene + dioxygen -> 2 All-trans-Retinal  (cytosol)
2. retinal:NAD+ oxidoreductase (1.2.1.36) (UF00500_C)
   H2O + NAD(1-) + All-trans-Retinal -> 2 H+ + NADH(2-) + retinoate  (cytosol)

Biosynthesis of unsaturated fatty acids
1. acyl-CoA desaturase (1.14.19.1) (UF00433_C)
   2 ferrocytochrome b5 + dioxygen + palmitoyl-CoA(4-) + 2 H+ -> 2 H2O + (9Z)-palmitoleoyl-CoA + 2 ferricytochrome b5  (cytosol)
   Genes: KAB8223709.1

superpathway of cytosolic glycolysis (plants), pyruvate dehydrogenase and TCA cycle
1. 2-Oxoglutarate dehydrogenase complex (1.2.4.2|1.8.1.4|2.3.1.40.5) (UF00554_M), EC 2.3.1.61
   2-oxoglutarate + coenzyme A(4-) + NAD(1-) -> CO2 + NADH(2-) + succinyl-CoA  (mitochondrion)
   Genes: KAB8214031.1 or KAB8215180.1

Carbon fixation pathways in prokaryotes
1. succinate:NAD+ oxidoreductase (1.3.1.6) (UF00601_M)
   fumarate(2-) + H+ + NADH(2-) -> NAD(1-) + succinate(2-)  (mitochondrion)

Amino sugar and nucleotide sugar metabolism
1. NADH:ferricytochrome-b5 oxidoreductase (1.6.2.2) (UF00793_C)
   2 ferricytochrome b5 + NADH(2-) <-> 2 ferrocytochrome b5 + H+ + NAD(1-)  (cytosol)
   Genes: KAB8217541.1 or KAB8218258.1 or KAB8218442.1
2. Acetyl-CoA:D-glucosamine N-acetyltransferase (2.3.1.3) (UF00987_C)
   acetyl-CoA(4-) + D-glucosamine(1+) <-> N-acetyl-D-glucosamine + coenzyme A(4-) + H+  (cytosol)

Sulfur metabolism
1. hydrogen-sulfide:NADP+ oxidoreductase (1.8.1.2) (UF00809_C)
   5 H+ + 3 NADPH(4-) + sulfite -> 3 H2O + hydrogen sulfide + 3 NADP(3-)  (cytosol)
   Genes: KAB8219770.1

glycine betaine biosynthesis IV (from glycine)
1. S-adenosyl-L-methionine:sarcosine N-methyltransferase (2.1.1.156|2.1.1.157|2.1.1.162) (UF00831_C)
   S-adenosyl-L-methionine zwitterion + sarcosine zwitterion <-> S-adenosyl-L-homocysteine zwitterion + N,N-dimethylglycine zwitterion + 2 H+  (cytosol)

guaiacol biosynthesis
1. S-adenosyl-L-methionine:catechol O-methyltransferase (2.1.1.6) (UF00844_C)
   S-adenosyl-L-methionine zwitterion + Catechol <-> S-adenosyl-L-homocysteine zwitterion + guaiacol + 2 H+  (cytosol)
   Genes: KAB8218695.1 or KAB8221401.1

Carbon fixation in photosynthetic organisms
1. D-Fructose 6-phosphate:D-glyceraldehyde-3-phosphate glycolaldehyde transferase (2.2.1.1) (UF00864_C)
   D-erythrose 4-phosphate(2-) + D-xylulose 5-phosphate <-> beta-D-fructofuranose 6-phosphate(2-) + D-glyceraldehyde 3-phosphate(2-)  (cytosol)
   Genes: KAB8223668.1
2. sedoheptulose 1.7-bisphosphate D-glyceraldehyde-3-phosphate-lyase (4.1.2.13) (UF01926_C)
   glycerone phosphate + D-erythrose 4-phosphate(2-) <-> sedoheptulose 1,7-bisphosphate(4-)  (cytosol)
   Genes: KAB8221361.1

Steroid biosynthesis
1. Acyl-CoA:cholesterol O-acyltransferase (2.3.1.26) (UF00985_C)
   acyl-CoA + cholesterol + 2 H+ <-> coenzyme A(4-) + cholesterol ester  (cytosol)
   Genes: KAB8216571.1

gamma-glutamyl cycle
1. (2.3.2.2) (UF01060_C)
   L-alanine zwitterion + reduced glutathione -> L-cysteinylglycine zwitterion + L-gamma-glutamyl-D-alaninate(1-) + H+  (cytosol)
   Genes: KAB8223111.1 or KAB8224704.1

Synthesis and degradation of ketone bodies
1. acetyl-CoA:acetoacetyl-CoA C-acetyltransferase (thioester-hydrolysing. carboxymethyl-forming) (2.3.3.10) (UF01063_C)
   acetoacetyl-CoA(4-) + acetyl-CoA(4-) + H2O -> coenzyme A(4-) + H+ + (S)-3-hydroxy-3-methylglutaryl-CoA  (cytosol)
   Genes: KAB8214958.1
2. (S)-3-hydroxy-3-methylglutaryl-CoA acetoacetate-lyase (acetyl-CoA-forming) (4.1.3.4) (UF01955_M)
   (S)-3-hydroxy-3-methylglutaryl-CoA -> acetoacetate + acetyl-CoA(4-)  (mitochondrion)
   Genes: KAB8222379.1

Valine, leucine and isoleucine biosynthesis
1. (R)-2.3-Dihydroxy-3-methylbutanoate hydro-lyase (4.2.1.9) (UF02115_M)
   (R)-2,3-dihydroxy-3-methylbutanoate -> 3-methyl-2-oxobutanoate + H2O  (mitochondrion)
   Genes: KAB8225448.1
2. acetyl-CoA:3-methyl-2-oxobutanoate C-acetyltransferase (thioester-hydrolysing. carboxymethyl-forming);3-Carboxy-3-hydroxy-4-methylpentanoate 3-methyl-2-oxobutanoate-lyase (CoA-acetylating) (2.3.3.13) (UF01066_M)
   3-methyl-2-oxobutanoate + acetyl-CoA(4-) + H2O -> 3-Carboxy-3-hydroxy-4-methylpentanoate + coenzyme A(4-)  (mitochondrion)
   Genes: KAB8218105.1

Starch and sucrose metabolism
1. UDPglucose:1.3-D-glucan 3-D-glucosyltransferase (2.4.1.34) (UF01108_C)
   UDP-D-glucose(2-) -> (1->3)-beta-D-glucan + H+ + UDP(3-)  (cytosol)
   Genes: KAB8224733.1

N-Glycan biosynthesis
1. GDPmannose:dolichyl-phosphate O-D-mannosyltransferase (2.4.1.83) (UF01112_C)
   dolichyl phosphate + GDP-alpha-D-mannose(2-) -> dolichyl D-mannosyl phosphate + GDP(3-) + 2 H+  (cytosol)
   Genes: KAB8214928.1

ubiquinol-6 bypass biosynthesis (eukaryotic)
1. (2.5.1.-) (UF01139_M)
   H+ + all-trans-hexaprenyl diphosphate + vanillate -> 3-hexaprenyl-4-hydroxy-5-methoxybenzoate + diphosphate(3-)  (mitochondrion)

ophiobolin F biosynthesis
1. geranylgeranyl-diphosphate:isopentenyl-diphosphate transtransferase (2.5.1.81) (UF01174_C)
   geranylgeranyl diphosphate(3-) + isopentenyl diphosphate -> all-trans-pentaprenyl diphosphate(3-) + diphosphate(3-)  (cytosol)

beta-Alanine metabolism
1. L-Alanine:3-oxopropanoate aminotransferase (UF01206_C), EC 2.6.1.18
   L-alanine zwitterion + malonate semialdehyde <-> beta-alanine zwitterion + pyruvate + H+  (cytosol)

L-lysine degradation VI
1. L-Lysine:2-oxoglutarate 6-aminotransferase (2.6.1.36) (UF01216_C)
   2-oxoglutarate + L-lysinium <-> L-2-aminoadipate 6-semialdehyde + L-glutamate  (cytosol)

Lysine biosynthesis
1. L-2-aminoadipate:2-oxoglutarate aminotransferase (2.6.1.39) (UF01218_C)
   2-oxoadipate(2-) + L-glutamate <-> L-2-aminoadipate(1-) + 2-oxoglutarate  (cytosol)
   Genes: KAB8216027.1 or KAB8213752.1

Tyrosine metabolism
1. L-tyrosine:pyruvate aminotransferase (2.6.1.58) (UF01228_C)
   3-(4-hydroxyphenyl)pyruvate + L-alanine zwitterion <-> pyruvate + L-tyrosine zwitterion  (cytosol)

Biotin metabolism
1. S-Adenosyl-L-methionine:8-amino-7-oxononanoate aminotransferase (2.6.1.62) (UF01232_C)
   8-amino-7-oxononanoic acid zwitterion + S-adenosyl-L-methionine zwitterion + H+ <-> S-adenosyl-4-methylthio-2-oxobutanoate + 7,8-diaminononanoate cation  (cytosol)
   Genes: KAB8220649.1

Tryptophan metabolism
1. 3-Hydroxy-L-kynurenine:2-oxoglutarate aminotransferase (2.6.1.7) (UF01236_C)
   2-oxoglutarate + 3-hydroxy-L-kynurenine <-> 4-(2-amino-3-hydroxyphenyl)-2,4-dioxobutanoate + L-glutamate  (cytosol)
   Genes: KAB8216511.1

L-lysine degradation IX
1. L-Lysine:pyruvate aminotransferase (2.6.1.71) (UF01239_C)
   L-lysinium + pyruvate <-> L-2-aminoadipate 6-semialdehyde + L-alanine zwitterion  (cytosol)

Glycerolipid metabolism
1. ATP:glycerol 3-phosphotransferase (2.7.1.30) (UF01328_M)
   ATP(4-) + glycerol -> ADP(3-) + sn-glycerol 3-phosphate(2-) + H+  (mitochondrion)
   Genes: KAB8218848.1 or KAB8215894.1

Thiamine metabolism
1. ATP:thiamine diphosphotransferase (2.7.6.2) (UF01463_C)
   ATP(4-) + thiamine(1+) -> AMP(2-) + H+ + thiamine(+) diphosphate(3-)  (cytosol)
   Genes: KAB8222603.1
2. ATP:thiamine-diphosphate phosphotransferase (2.7.4.15|2.7.6.2) (UF01414_C)
   ATP(4-) + thiamine(+) diphosphate(3-) -> ADP(3-) + thiamine(+) triphosphate(4-)  (cytosol)
   Genes: KAB8222603.1

Inositol phosphate metabolism
1. CDP-diacylglycerol:myo-inositol 3-phosphatidyltransferase (2.7.8.11) (UF01485_C)
   CDP-diacylglycerol(2-) + myo-Inositol -> CMP(2-) + H+ + 1-phosphatidyl-1D-myo-inositol(1-)  (cytosol)
   Genes: KAB8214687.1

Lysine degradation
1. Butanoyl-CoA:acetoacetate CoA-transferase (2.8.3.9) (UF01511_C)
   acetoacetate + butyryl-CoA(4-) <-> acetoacetyl-CoA(4-) + butyrate  (cytosol)

Glutathione metabolism
1. L-cysteinylglycine dipeptidase (3.4.11.1|3.4.11.2|3.4.11.23|3.4.13.-) (UF01750_C), EC 3.4.13.18
   L-cysteinylglycine zwitterion + H2O <-> L-cysteine zwitterion + glycine zwitterion  (cytosol)

(aminomethyl)phosphonate degradation
1. diphosphate phosphohydrolase (3.6.1.1) (UF01821_M)
   H2O + diphosphate(3-) -> H+ + 2 phosphate  (mitochondrion)
   Genes: KAB8220510.1

Diterpenoid biosynthesis
1. ent-copalyl-diphosphate lyase (5.5.1.13) (UF02238_C)
   geranylgeranyl diphosphate(3-) -> ent-copalyl diphosphate  (cytosol)
2. ent-copalyl-diphosphate diphosphate-lyase (4.2.3.19) (UF02123_C)
   ent-copalyl diphosphate -> ent-kaurene + diphosphate(3-)  (cytosol)

Vitamin B6 metabolism
1. D-ribulose 5-phosphate.D-glyceraldehyde 3-phosphate pyridoxal 5'-phosphate-lyase (4.3.3.6) (UF02142_C)
   D-glyceraldehyde 3-phosphate(2-) + L-glutamine zwitterion + aldehydo-D-ribose 5-phosphate(2-) <-> L-glutamate + 3 H2O + H+ + phosphate + pyridoxal 5'-phosphate(2-)  (cytosol)
   Genes: KAB8214575.1 or KAB8221798.1

Aminobenzoate degradation
1. mandelate racemase (5.1.2.2) (UF02157_C)
   (S)-mandelate <-> (R)-mandelate  (cytosol)

itaconate biosynthesis II
1. trans-aconitate delta2-delta3-isomerase (5.3.3.7) (UF02180_C)
   cis-aconitate(3-) <-> trans-aconitate(3-)  (cytosol)

Carotenoid biosynthesis
1. carotenoid beta-end group lyase (decyclizing) (5.5.1.19) (UF02240_C)
   lycopene -> gamma-carotene  (cytosol)
   Genes: KAB8221220.1
2. carotenoid beta-end group lyase (decyclizing) (5.5.1.19) (UF02239_C)
   gamma-carotene -> beta-Carotene  (cytosol)
   Genes: KAB8221220.1

Folate biosynthesis
1. Tetrahydrofolate:L-glutamate gamma-ligase (ADP-forming) (6.3.2.17) (UF02363_C)
   ATP(4-) + L-glutamate + (6S)-5,6,7,8-tetrahydrofolate -> ADP(3-) + H+ + phosphate + tetrahydropteroyl di-L-glutamate  (cytosol)
   Genes: KAB8224614.1 or KAB8217447.1

pyruvate fermentation to acetoin III
1. NoEC (UF02885_C)
   2 acetaldehyde -> (R)-acetoin  (cytosol)